EMBL GEMs Apibacter mensalis R 53146: Transport, Outer Membrane Porin
Organism: Apibacter mensalis R 53146
76 reactions and 4 genes.
The model file names no subsystems; reactions are grouped by the subsystem or pathway that their identifiers have in BiGG, VMH, KEGG or MetaCyc, so a group may be only a fragment of its pathway.

reaction | equation | compartment | EC | gene rule | PMID
4-hydroxy-benzyl alcohol transport via diffusion (extracellular to periplasm) | 4-Hydroxy-benzyl alcohol [extracellular space] <=> 4-Hydroxy-benzyl alcohol [periplasm] | several | - | WP_055425452.1 or WP_073961206.1 | -
Acetate transport via diffusion (extracellular to periplasm) | Acetate [extracellular space] <=> Acetate [periplasm] | several | - | WP_055425452.1 or WP_073961206.1 | -
Adenine transport via diffusion (extracellular to periplasm) | Adenine [extracellular space] <=> Adenine [periplasm] | several | - | - | -
Aminoimidazole riboside transport via diffusion extracellular to periplasm | Aminoimidazole-riboside [extracellular space] <=> Aminoimidazole-riboside [periplasm] | several | - | - | -
L-alanine transport via diffusion (extracellular to periplasm) | L-Alanine [extracellular space] <=> L-Alanine [periplasm] | several | - | - | -
GlcNAc-anhMurNAc transport via diffusion (extracellular to periplasm) | N-Acetyl-D-glucosamine(anhydrous)N-Acetylmuramic acid [extracellular space] <=> N-Acetyl-D-glucosamine(anhydrous)N-Acetylmuramic acid [periplasm] | several | - | - | -
L-arginine transport via diffusion (extracellular to periplasm) | L-Arginine [extracellular space] <=> L-Arginine [periplasm] | several | - | - | -
L-asparagine transport via diffusion (extracellular to periplasm) | L-Asparagine [extracellular space] <=> L-Asparagine [periplasm] | several | - | - | -
Arsenite transport via diffusion (extracellular to periplasm) | Arsenite [extracellular space] <=> Arsenite [periplasm] | several | - | - | -
L-aspartate transport via diffusion (extracellular to periplasm) | L-Aspartate [extracellular space] <=> L-Aspartate [periplasm] | several | - | - | -
Beta-alanine transport via diffusion (extracellular to periplasm) | Beta-Alanine [extracellular space] <=> Beta-Alanine [periplasm] | several | - | - | -
Butyrate transport via diffusion (extracellular to periplasm) | Butyrate (n-C4:0) [extracellular space] <=> Butyrate (n-C4:0) [periplasm] | several | - | WP_055425452.1 or WP_073961206.1 | -
Calcium (Ca+2) transport via diffusion (extracellular to periplasm) | Calcium [extracellular space] <=> Calcium [periplasm] | several | 3.6.3.8 | WP_055425452.1 or WP_073961206.1 | -
Cadmium (Cd+2) transport via diffusion (extracellular to periplasm) | Cadmium [extracellular space] <=> Cadmium [periplasm] | several | - | WP_055425452.1 or WP_073961206.1 | -
Chloride (Cl-1) transport via diffusion (extracellular to periplasm) | Chloride [extracellular space] <=> Chloride [periplasm] | several | - | WP_055425452.1 or WP_073961206.1 | -
CO2 transport via diffusion (extracellular to periplasm) | CO2 [extracellular space] <=> CO2 [periplasm] | several | - | WP_055425452.1 or WP_073961206.1 | -
Cobalt (Co+2) transport via diffusion (extracellular to periplasm) | Co2+ [extracellular space] <=> Co2+ [periplasm] | several | - | WP_055425452.1 or WP_073961206.1 | -
Copper (Cu+2) transport via diffusion (extracellular to periplasm) | Cu2+ [extracellular space] <=> Cu2+ [periplasm] | several | - | WP_055425452.1 or WP_073961206.1 | -
DAMP transport via diffusion (extracellular to periplasm) | DAMP [extracellular space] <=> DAMP [periplasm] | several | - | - | -
D-arabinose transport via diffusion (extracellular to periplasm) | D Arabinose [extracellular space] <=> D Arabinose [periplasm] | several | - | WP_055425511.1 | -
Decanoate transport via diffusion (extracellular to periplasm) | Decanoate (n-C10:0) [extracellular space] <=> Decanoate (n-C10:0) [periplasm] | several | - | - | -
DCMP transport via diffusion (extracellular to periplasm) | DCMP [extracellular space] <=> DCMP [periplasm] | several | - | - | -
DGMP transport via diffusion (extracellular to periplasm) | DGMP [extracellular space] <=> DGMP [periplasm] | several | - | - | -
DIMP transport via diffusion (extracellular to periplasm) | DIMP [extracellular space] <=> DIMP [periplasm] | several | - | - | -
D-serine transport via diffusion (extracellular to periplasm) | D-Serine [extracellular space] <=> D-Serine [periplasm] | several | - | - | -
DUMP transport via diffusion (extracellular to periplasm) | DUMP [extracellular space] <=> DUMP [periplasm] | several | - | - | -
Ethanol transport via diffusion (extracellular to periplasm) | Ethanol [extracellular space] <=> Ethanol [periplasm] | several | - | WP_055425452.1 or WP_073961206.1 | -
Iron (II) transport via diffusion (extracellular to periplasm) | Fe2+ [extracellular space] <=> Fe2+ [periplasm] | several | - | WP_055425452.1 or WP_073961206.1 | -
Formate transport via diffusion (extracellular to periplasm) | Formate [extracellular space] <=> Formate [periplasm] | several | - | WP_055425452.1 or WP_073961206.1 | -
Glycero-3-phosphoethanolamine transport via diffusion (extracellular to periplasm) | Sn-Glycero-3-phosphoethanolamine [extracellular space] <=> Sn-Glycero-3-phosphoethanolamine [periplasm] | several | - | - | -
D-galactose transport via diffusion (extracellular to periplasm) | D-Galactose [extracellular space] <=> D-Galactose [periplasm] | several | - | - | -
D-galacturonate transport via diffusion (extracellular to periplasm) | D-Galacturonate [extracellular space] <=> D-Galacturonate [periplasm] | several | - | WP_055425452.1 or WP_073961206.1 | -
Glucose transport via diffusion (extracellular to periplasm) | D-Glucose [extracellular space] <=> D-Glucose [periplasm] | several | - | - | -
D-glucuronat transport via diffusion (extracellular to periplasm) | D-Glucuronate [extracellular space] <=> D-Glucuronate [periplasm] | several | - | WP_055425452.1 or WP_073961206.1 | -
L-glutamine transport via diffusion (extracellular to periplasm) | L-Glutamine [extracellular space] <=> L-Glutamine [periplasm] | several | - | - | -
Glycerol transport via diffusion (extracellular to periplasm) | Glycerol [extracellular space] <=> Glycerol [periplasm] | several | - | WP_055425452.1 or WP_073961206.1 | -
Glycine transport via diffusion (extracellular to periplasm) | Glycine [extracellular space] <=> Glycine [periplasm] | several | - | - | -
GMP transport via diffusion (extracellular to periplasm) | GMP [extracellular space] <=> GMP [periplasm] | several | - | - | -
H2O transport via diffusion (extracellular to periplasm) | H2O [extracellular space] <=> H2O [periplasm] | several | - | WP_055425452.1 or WP_073961206.1 or WP_082435404.1 (can also be spontaneous) | -
H2s transport via diffusion (extracellular to periplasm) | Hydrogen sulfide [extracellular space] <=> Hydrogen sulfide [periplasm] | several | - | - | -
Hydrogen transport via diffusion (extracellular to periplasm) | H2 [extracellular space] <=> H2 [periplasm] | several | - | WP_055425452.1 or WP_073961206.1 | -
Proton transport via diffusion (extracellular to periplasm) | H+ [extracellular space] <=> H+ [periplasm] | several | - | WP_055425452.1 or WP_073961206.1 | -
Hypoxanthine transport via diffusion (extracellular to periplasm) | Hypoxanthine [extracellular space] <=> Hypoxanthine [periplasm] | several | - | WP_055425452.1 or WP_073961206.1 | -
L-isoleucine transport via diffusion (extracellular to periplasm) | L-Isoleucine [extracellular space] <=> L-Isoleucine [periplasm] | several | - | WP_055425452.1 or WP_073961206.1 | -
Potassium transport via diffusion (extracellular to periplasm) | Potassium [extracellular space] <=> Potassium [periplasm] | several | - | WP_055425452.1 or WP_073961206.1 | -
L-alanyl-L-glutamate transport via diffusion (extracellular to periplasm) | L-alanine-L-glutamate [extracellular space] <=> L-alanine-L-glutamate [periplasm] | several | - | - | -
L-leucine transport via diffusion (extracellular to periplasm) | L-Leucine [extracellular space] <=> L-Leucine [periplasm] | several | - | WP_055425452.1 or WP_073961206.1 | -
D-Malate transport via diffusion (extracellular to periplasm) | D-Malate [extracellular space] <=> D-Malate [periplasm] | several | - | - | -
Methanol transport via diffusion (extracellular to periplasm) | Methanol [extracellular space] <=> Methanol [periplasm] | several | - | WP_055425452.1 or WP_073961206.1 | -
L-methionine transport via diffusion (extracellular to periplasm) | L-Methionine [extracellular space] <=> L-Methionine [periplasm] | several | - | - | -
Magnesium (Mg+2) transport via diffusion (extracellular to periplasm) | Magnesium [extracellular space] <=> Magnesium [periplasm] | several | - | WP_055425452.1 or WP_073961206.1 | -
Manganese (Mn+2) transport via diffusion (extracellular to periplasm) | Mn2+ [extracellular space] <=> Mn2+ [periplasm] | several | - | WP_055425452.1 or WP_073961206.1 | -
Sodium transport via diffusion (extracellular to periplasm) | Sodium [extracellular space] <=> Sodium [periplasm] | several | - | WP_055425452.1 or WP_073961206.1 | -
Ammonia transport via diffusion (extracellular to periplasm) | Ammonium [extracellular space] <=> Ammonium [periplasm] | several | - | WP_055425452.1 or WP_073961206.1 (can also be spontaneous) | -
Nickel transport via diffusion (extracellular to periplasm) | Nickel [extracellular space] <=> Nickel [periplasm] | several | - | WP_055425452.1 or WP_073961206.1 | -
Nitrite transport via diffusion (extracellular to periplasm) | Nitrite [extracellular space] <=> Nitrite [periplasm] | several | - | WP_055425452.1 or WP_073961206.1 | -
Nitrate transport via diffusion (extracellular to periplasm) | Nitrate [extracellular space] <=> Nitrate [periplasm] | several | - | WP_055425452.1 or WP_073961206.1 | -
Oxaloacetate transport via diffusion extracellular to periplasm | Oxaloacetate [extracellular space] <=> Oxaloacetate [periplasm] | several | 5.3.2.2 | - | -
Octanoate transport via diffusion (extracellular to periplasm) | Octanoate (n-C8:0) [extracellular space] <=> Octanoate (n-C8:0) [periplasm] | several | - | - | -
Orotate transport via diffusion (extracellular to periplasm) | Orotate [extracellular space] <=> Orotate [periplasm] | several | - | - | -
L-phenylalanine transport via diffusion (extracellular to periplasm) | L-Phenylalanine [extracellular space] <=> L-Phenylalanine [periplasm] | several | - | - | -
Phosphate transport via diffusion (extracellular to periplasm) | Phosphate [extracellular space] <=> Phosphate [periplasm] | several | - | WP_055425452.1 or WP_073961206.1 | -
Propionate transport via diffusion | Propionate (n-C3:0) [extracellular space] <=> Propionate (n-C3:0) [periplasm] | several | - | WP_055425452.1 or WP_073961206.1 | -
L-Prolinylglycine transport via diffusion (extracellular to periplasm) | L-Prolinylglycine [extracellular space] <=> L-Prolinylglycine [periplasm] | several | - | - | -
Pyruvate transport via diffusion (extracellular to periplasm) | Pyruvate [extracellular space] <=> Pyruvate [periplasm] | several | - | WP_055425452.1 or WP_073961206.1 | -
Sulfite transport via diffusion (extracellular to periplasm) | Sulfite [extracellular space] <=> Sulfite [periplasm] | several | - | WP_055425452.1 or WP_073961206.1 | -
Sulfate transport via diffusion (extracellular to periplasm) | Sulfate [extracellular space] <=> Sulfate [periplasm] | several | - | WP_055425452.1 or WP_073961206.1 | -
Succinate transport via diffusion (extracellular to periplasm) | Succinate [extracellular space] <=> Succinate [periplasm] | several | - | - | -
D-tartrate transport via diffusion (extracellular to periplasm) | D-tartrate [extracellular space] <=> D-tartrate [periplasm] | several | - | - | -
L-tryptophan transport via diffusion (extracellular to periplasm) | L-Tryptophan [extracellular space] <=> L-Tryptophan [periplasm] | several | - | - | -
Thiosulfate transport via diffusion (extracellular to periplasm) | Thiosulfate [extracellular space] <=> Thiosulfate [periplasm] | several | - | WP_055425452.1 or WP_073961206.1 | -
UMP transport via diffusion (extracellular to periplasm) | UMP [extracellular space] <=> UMP [periplasm] | several | - | - | -
L-valine transport via diffusion (extracellular to periplasm) | L-Valine [extracellular space] <=> L-Valine [periplasm] | several | - | WP_055425452.1 or WP_073961206.1 | -
D-xylose transport via diffusion (extracellular to periplasm) | D-Xylose [extracellular space] <=> D-Xylose [periplasm] | several | - | - | -
L-xylulose transport via diffusion (extracellular to periplasm) | L-Xylulose [extracellular space] <=> L-Xylulose [periplasm] | several | - | - | -
Zinc (Zn+2) transport via diffusion (extracellular to periplasm) | Zinc [extracellular space] <=> Zinc [periplasm] | several | - | WP_055425452.1 or WP_073961206.1 | -

Genes: WP_055425452.1, WP_073961206.1, WP_055425511.1, WP_082435404.1